MapMan bin: RNA biosynthesis > RNA polymerase II-dependent transcription > transcription co-activation > TFIId complex > component TAF2
Species: Pisum sativum
Database: MapMan bin assignment (PLAZA 5.0)
Identifier: 15.3.4.2.3
Parent bin: RNA biosynthesis > RNA polymerase II-dependent transcription > transcription co-activation > TFIId complex

Genes assigned to this bin (1):
- Psat4g043600
